Heparan sulfate biosynthesis in Hymenolepis diminuta

Class: Glycan metabolism. Proteins placed by automatic annotation (unreviewed entries).

Member: protein xylosyltransferase (EC 2.4.2.26). Genes: WMSIL1_LOCUS3993 (A0A564Y7G7)
  L-seryl-[protein] + UDP-alpha-D-xylose = 3-O-(beta-D-xylosyl)-L-seryl-[protein] + UDP + H(+) [RHEA:50192]
Other members. Genes: WMSIL1_LOCUS14111 (A0A564ZAV5)
